# Protein biosynthesis > ribosome biogenesis > rRNA biosynthesis > rRNA processing factor (APUM23)

Organism: Magnolia biondii
Source: MapMan bin assignment (PLAZA 5.0)

Genes assigned to this bin (1):
- MBI13_g01657_MAGBIO

Identifier: 17.1.1.3
Parent bin: Protein biosynthesis > ribosome biogenesis > rRNA biosynthesis
